Pathway: Mannose type O-glycan biosynthesis - Trichormus variabilis
KEGG pathway ava00515
Organism: Trichormus variabilis (Prokaryotes > Bacteria > Cyanobacteriota > Trichormus)
Projected from a reference pathway through KEGG orthologs, so not all of it need apply to this organism.
Class: Metabolism > Glycan biosynthesis and metabolism

Biosynthesis of mammalian O-mannosyl glycans is initiated by the transfer of mannose from mannose-P-Dol to serine or threonine residue, followed by extensions with N-acetylglucosamine (GlcNAc) and galactose (Gal) to generate core M1, M2 and M3 glycans. Core M1 and M2 glycans can then be further attached by fucose residues, sialic acid terminals and sulfatded glucuroinc acid terminals. Core M3 glycan is involved in the synthesis of alpha-dystroglycan, a heavily glycosylated protein found in muscle and brain tissues. Core M3 glycan contains a tandem repeat of ribitol 5-phosphate (Rbo5P) and -alpha3-GlcA-beta3-Xyl- repeating structures. Defects of genes encoding core glycans and modified core M3 glycans are associated with various congenital diseases, such as muscular dystrophies caused by reduced O-mannosylation of alpha-dystroglycan in skeletal muscles.

Reactions
  Dolichyl phosphate D-mannose + [Protein]-L-serine => (Man)1 (Ser/Thr)1. Dolichyl phosphate D-mannose + [Protein]-L-serine <=> Dolichyl phosphate + G13027 (R07620, EC 2.4.1.109). Catalysed by dolichyl-phosphate-mannose-protein mannosyltransferase: Ava_3845.

Compounds on the reference map, across all species
CTP; CDP-ribitol; D-Ribitol 5-phosphate; [Protein]-L-serine; Dolichyl phosphate D-mannose; (GlcNAc)1 (Man)1 (Ser/Thr)1; (Man)1 (Ser/Thr)1; (GlcNAc)2 (Man)1 (Ser/Thr)1; (Gal)1 (GlcA)1 (GlcNAc)1 (Man)1 (Ser/Thr)1; (Gal)2 (GlcA)1 (GlcNAc)2 (Man)1 (Ser/Thr)1; O-Mannose core M1; (Gal)1 (GlcNAc)1 (Man)1 (Neu5Ac)1 (Ser/Thr)1; O-Mannose core M2; (GlcNAc)1 (Man)1 (Ser/Thr)1; (Gal)1 (GlcA)1 (GlcNAc)1 (Man)1 (S)1 (Ser/Thr)1; (Gal)2 (GlcA)1 (GlcNAc)2 (Man)1 (S)1 (Ser/Thr)1; (Gal)2 (GlcNAc)2 (Man)1 (Neu5Ac)2 (Ser/Thr)1; O-mannose core M3; Phospho-core M3; (GalNAc)1 (GlcNAc)1 (Man)1 (Rib-ol)1 (P)2 (Ser/Thr)1; (GalNAc)1 (GlcNAc)1 (Man)1 (Rib-ol)2 (P)3 (Ser/Thr)1; (GalNAc)1 (GlcNAc)1 (Man)1 (Rib-ol)2 (Xyl)1 (P)3 (Ser/Thr)1; (GalNAc)1 (GlcA)1 (GlcNAc)1 (Man)1 (Rib-ol)2 (Xyl)1 (P)3 (Ser/Thr)1; (GalNAc)1 (GlcA)1 (GlcNAc)1 (Man)1 (Rib-ol)2 (Xyl)2 (P)3 (Ser/Thr)1; (GalNAc)1 (GlcA)2 (GlcNAc)1 (Man)1 (Rib-ol)2 (Xyl)2 (P)3 (Ser/Thr)1; (GalNAc)1 (GlcA)2 (GlcNAc)1 (Man)1 (Rib-ol)2 (Xyl)2 (*)1 (P)3 (Ser/Thr)1; (Gal)1 (GlcNAc)1 (LFuc)1 (Man)1 (Ser/Thr)1
